Inositol phosphate metabolism - Syntrophotalea acetylenivorans
KEGG pathway pef00562
Organism: Syntrophotalea acetylenivorans (Prokaryotes > Bacteria > Thermodesulfobacteriota > Syntrophotalea)
Derived from the reference map by orthology, which does not show that the pathway is active here.
Class: Metabolism > Carbohydrate metabolism

## Reactions
1D-myo-Inositol 3-phosphate => myo-Inositol. 1D-myo-Inositol 3-phosphate + H2O <=> myo-Inositol + Orthophosphate (R01187, EC 3.1.3.25). Catalysed by myo-inositol-1(or 4)-monophosphatase: A7E78_13600.
Inositol 1-phosphate => myo-Inositol. Inositol 1-phosphate + H2O <=> myo-Inositol + Orthophosphate (R01185, EC 3.1.3.25). Catalysed by myo-inositol-1(or 4)-monophosphatase: A7E78_13600.
Glycerone phosphate => D-Glyceraldehyde 3-phosphate. D-Glyceraldehyde 3-phosphate <=> Glycerone phosphate (R01015, EC 5.3.1.1). Catalysed by triosephosphate isomerase (TIM): A7E78_02570.
myo-Inositol 4-phosphate => myo-Inositol. myo-Inositol 4-phosphate + H2O <=> myo-Inositol + Orthophosphate (R01186, EC 3.1.3.25). Catalysed by myo-inositol-1(or 4)-monophosphatase: A7E78_13600.
